MapMan bin: Protein translocation > mitochondrion > inner mitochondrion membrane TIM translocation system > component Pam18
Species: Calamus simplicifolius
Database: MapMan bin assignment (PLAZA 5.0)
Identifier: 23.2.3.2
Parent bin: Protein translocation > mitochondrion > inner mitochondrion membrane TIM translocation system

Genes assigned to this bin (4):
CALSI_Maker00020477 CALSI_Maker00020852 CALSI_Maker00029072 CALSI_Maker00047267
